Organism: Mycobacterium pseudokansasii. Proteins placed by automatic annotation (unreviewed entries).

Other members. Genes: pmt (LAUMK142_04508, A0A498QZ58)

Pathway: protein glycosylation (protein modification) in Mycobacterium pseudokansasii.
